Menaquinone biosynthesis in Woeseia oceani

Class: Quinol/quinone metabolism. Proteins placed by automatic annotation (unreviewed entries).

Sub-pathway: menaquinol from 1,4-dihydroxy-2-naphthoate
Step 2 of 2: demethylmenaquinone methyltransferase (EC 2.1.1.163); 2-methoxy-6-polyprenyl-1,4-benzoquinol methylase (EC 2.1.1.201). Genes: ubiE (BA177_00815, A0A193LC30)
  a 2-demethylmenaquinol + S-adenosyl-L-methionine = a menaquinol + S-adenosyl-L-homocysteine + H(+) [RHEA:42640]
  a 2-methoxy-6-(all-trans-polyprenyl)benzene-1,4-diol + S-adenosyl-L-methionine = a 5-methoxy-2-methyl-3-(all-trans-polyprenyl)benzene-1,4-diol + S-adenosyl-L-homocysteine + H(+) [RHEA:28286]
